MapMan bin: Amino acid metabolism > degradation > branched-chain amino acid > valine > methylmalonate-semialdehyde dehydrogenase
Species: Oryza sativa ssp. japonica
Database: MapMan bin assignment (PLAZA 5.0)
Identifier: 4.2.7.6.2
Parent bin: Amino acid metabolism > degradation > branched-chain amino acid > valine

Genes assigned to this bin (1):
- LOC4342610 (methylmalonate-semialdehyde dehydrogenase [acylating], mitochondrial)
